Pathway: Cationic antimicrobial peptide (CAMP) resistance - Azotobacter vinelandii DJ
KEGG pathway avn01503
Organism: Azotobacter vinelandii DJ (Prokaryotes > Bacteria > other Gammaproteobacteria > Azotobacter)
Projected from a reference pathway through KEGG orthologs, so not all of it need apply to this organism.
Class: Human Diseases > Drug resistance: antimicrobial

Interactions and regulation (reference wiring, genes placed by orthology):
* Avin_31150 [cpxR] induces expression of Avin_07510 [amiABC]/Avin_29220 [amiABC], mucD, dsbA/Avin_09670 [dsbA] and Avin_19090 [PPIA].
* Avin_44050 [acrA]/Avin_01880 [acrA]/Avin_51550 [acrA] binds Avin_01890 [acrB]/Avin_51560 [acrB]/Avin_44060 [acrB].
* The complex of Avin_44050 [acrA]/Avin_01880 [acrA]/Avin_51550 [acrA] + Avin_01890 [acrB]/Avin_51560 [acrB]/Avin_44060 [acrB] binds eexF.
* lpxA activates KDO2-lipid A.

Genes:
* Avin_31150: Response regulator [K07662]
* Avin_07510: N-acetylmuramoyl-L-alanine amidase [K01448; EC 3.5.1.28]
* Avin_29220: N-acetylmuramoyl-L-alanine amidase [K01448; EC 3.5.1.28]
* mucD (Avin_13730): HtrA serine protease [K04771; EC 3.4.21.107]
* Avin_09670: thioredoxin-like fold protein [K03673; EC 1.8.4.15]
* dsbA (Avin_01990): Thiol:disulfide interchange protein DsbA [K03673; EC 1.8.4.15]
* Avin_19090: peptidyl-prolyl cis-trans isomerase [K03767; EC 5.2.1.8]
* Avin_44050: multidrug efflux pump membrane fusion protein [K03585]
* Avin_01880: Secretion protein HlyD [K03585]
* Avin_51550: multidrug efflux pump membrane fusion protein [K03585]
* Avin_01890: Hydrophobe/amphiphile efflux-1 HAE1 [K18138]
* Avin_51560: multidrug efflux pump RND-family transporter protein [K18138]
* Avin_44060: multidrug efflux pump HAE1-family transporter protein [K18138]
* eexF (Avin_16260): Type I secretion outer membrane protein [K12340]
* lpxA (Avin_38870): acyl-(acyl-carrier-protein)--UDP-N-acetylglucosamine O-acyltransferase [K00677; EC 2.3.1.129]
* Avin_18850: conserved hypothetical protein [K14205; EC 2.3.2.3]
